PHAs Metabolism in Legionella cherrii ORW
Subsystem of EMBL GEMs Legionella cherrii ORW, a genome-scale metabolic model of Legionella cherrii ORW. It holds 24 reactions and 3 genes.
The model file names no subsystems; reactions are grouped by the subsystem or pathway that their identifiers have in BiGG, VMH, KEGG or MetaCyc, so a group may be only a fragment of its pathway.

1. 3 Hydroxyacyl ACPCoA Transacylase (3HAACOAT100)
   (R)-3-Hydroxydecanoyl-[acyl-carrier protein] + CoA <-> Acyl carrier protein + (R)-Hydroxydecanoyl-CoA  (cytosol)

2. 3 Hydroxyacyl ACPCoA Transacylase (3HAACOAT120)
   (R)-3-Hydroxydodecanoyl-[acyl-carrier protein] + CoA <-> Acyl carrier protein + (R)-3-Hydroxydodecanoyl-CoA  (cytosol)

3. 3 Hydroxyacyl ACPCoA Transacylase (3HAACOAT140)
   (R)-3-Hydroxytetradecanoyl-[acyl-carrier protein] + CoA <-> Acyl carrier protein + (R)-3-hydroxytetradecanoyl-coa  (cytosol)

4. 3 Hydroxyacyl ACPCoA Transacylase (3HAACOAT60)
   (R)-3-Hydroxyhexanoyl-[acyl-carrier protein] + CoA <-> Acyl carrier protein + (R)-Hydroxyhexanoyl-CoA  (cytosol)

5. 3 Hydroxyacyl ACPCoA Transacylase (3HAACOAT80)
   (R)-3-Hydroxyoctanoyl-[acyl-carrier protein] + CoA <-> Acyl carrier protein + (R)-Hydroxyoctanoyl-CoA  (cytosol)

6. PHAPC80
   (R)-Hydroxyoctanoyl-CoA + Medium-chain length Polyhydroxyalkanoate growing. -> CoA + C8:0-Medium-chain length Polyhydroxyalkanoate.  (cytosol)
   Genes: WP_028380984.1 or WP_058387620.1

7. DPHAPC80
   CoA + C8:0-Medium-chain length Polyhydroxyalkanoate. -> (R)-Hydroxyoctanoyl-CoA + Medium-chain length Polyhydroxyalkanoate growing.  (cytosol)

8. 3R  3 Hydroxyacyl CoANADP oxidoreductase (RHACOAR80), EC 1.1.1.36
   3-Oxooctanoyl-CoA + H+ + NADPH <-> NADP+ + (R)-Hydroxyoctanoyl-CoA  (cytosol)
   Genes: WP_058387758.1

9. PHAPC100
   (R)-Hydroxydecanoyl-CoA + Medium-chain length Polyhydroxyalkanoate growing. -> CoA + C10:0-Medium-chain length Polyhydroxyalkanoate.  (cytosol)
   Genes: WP_028380984.1 or WP_058387620.1

10. DPHAPC100
   CoA + C10:0-Medium-chain length Polyhydroxyalkanoate. -> (R)-Hydroxydecanoyl-CoA + Medium-chain length Polyhydroxyalkanoate growing.  (cytosol)

11. 3R  3 Hydroxyacyl CoANADP oxidoreductase (RHACOAR100), EC 1.1.1.36
   3-Oxodecanoyl-CoA + H+ + NADPH <-> NADP+ + (R)-Hydroxydecanoyl-CoA  (cytosol)
   Genes: WP_058387758.1

12. PHAPC120
   (R)-3-Hydroxydodecanoyl-CoA + Medium-chain length Polyhydroxyalkanoate growing. -> CoA + C12:0-Medium-chain length Polyhydroxyalkanoate.  (cytosol)
   Genes: WP_028380984.1 or WP_058387620.1

13. DPHAPC120
   CoA + C12:0-Medium-chain length Polyhydroxyalkanoate. -> (R)-3-Hydroxydodecanoyl-CoA + Medium-chain length Polyhydroxyalkanoate growing.  (cytosol)

14. R  Hydroxyacyl CoANADP oxidoreductase (RHACOAR120)
   3-Oxododecanoyl-CoA + H+ + NADPH <-> NADP+ + (R)-3-Hydroxydodecanoyl-CoA  (cytosol)
   Genes: WP_058387758.1

15. PHAPC121
   (R)-Hydroxydodecanoyl-5-en-CoA + Medium-chain length Polyhydroxyalkanoate growing. -> CoA + C12:1-Medium-chain length Polyhydroxyalkanoate.  (cytosol)
   Genes: WP_028380984.1 or WP_058387620.1

16. DPHAPC121
   CoA + C12:1-Medium-chain length Polyhydroxyalkanoate. -> (R)-Hydroxydodecanoyl-5-en-CoA + Medium-chain length Polyhydroxyalkanoate growing.  (cytosol)

17. PHAPC140
   (R)-3-hydroxytetradecanoyl-coa + Medium-chain length Polyhydroxyalkanoate growing. -> CoA + C14:0-Medium-chain length Polyhydroxyalkanoate.  (cytosol)
   Genes: WP_028380984.1 or WP_058387620.1

18. DPHAPC140
   CoA + C14:0-Medium-chain length Polyhydroxyalkanoate. -> (R)-3-hydroxytetradecanoyl-coa + Medium-chain length Polyhydroxyalkanoate growing.  (cytosol)

19. 3R  3 Hydroxyacyl CoANADP oxidoreductase (RHACOAR140), EC 1.1.1.36
   3-Oxotetradecanoyl-CoA + H+ + NADPH <-> NADP+ + (R)-3-hydroxytetradecanoyl-coa  (cytosol)
   Genes: WP_058387758.1

20. PHAPC141
   (R)-3-hydroxy-cis-myristol-7-eoyl-CoA + Medium-chain length Polyhydroxyalkanoate growing. -> CoA + C14:1-Medium-chain length Polyhydroxyalkanoate.  (cytosol)
   Genes: WP_028380984.1 or WP_058387620.1

21. DPHAPC141
   CoA + C14:1-Medium-chain length Polyhydroxyalkanoate. -> (R)-3-hydroxy-cis-myristol-7-eoyl-CoA + Medium-chain length Polyhydroxyalkanoate growing.  (cytosol)

22. PHAPC60
   (R)-Hydroxyhexanoyl-CoA + Medium-chain length Polyhydroxyalkanoate growing. -> CoA + C6:0-Medium-chain length Polyhydroxyalkanoate  (cytosol)
   Genes: WP_028380984.1 or WP_058387620.1

23. DPHAPC60
   CoA + C6:0-Medium-chain length Polyhydroxyalkanoate -> (R)-Hydroxyhexanoyl-CoA + Medium-chain length Polyhydroxyalkanoate growing.  (cytosol)

24. 3R  3 Hydroxyacyl CoANADP oxidoreductase (RHACOAR60), EC 1.1.1.36
   3-Oxohexanoyl-CoA + H+ + NADPH <-> NADP+ + (R)-Hydroxyhexanoyl-CoA  (cytosol)
   Genes: WP_058387758.1